A KEGG organism pathway
Organism: Azoarcus olearius BH72 (Prokaryotes > Bacteria > Betaproteobacteria > Azoarcus)
The steps and any description are KEGG's general ones. This genome's genes are matched to them by orthology.

[Reactions]
* 3-Oxo-OPC8-CoA => OPC6-CoA. OPC6-CoA + Acetyl-CoA <=> CoA + 3-Oxo-OPC8-CoA (R07891, EC 2.3.1.16). Catalysed by acetyl-CoA acyltransferase: fadA2 (azo0469).
* 3-Oxo-OPC6-CoA => OPC4-CoA. OPC4-CoA + Acetyl-CoA <=> CoA + 3-Oxo-OPC6-CoA (R07895, EC 2.3.1.16). Catalysed by acetyl-CoA acyltransferase: fadA2.
* 3-Oxo-OPC4-CoA => (+)-7-Isojasmonic acid CoA. (+)-7-Isojasmonic acid CoA + Acetyl-CoA <=> CoA + 3-Oxo-OPC4-CoA (R07899, EC 2.3.1.16). Catalysed by acetyl-CoA acyltransferase: fadA2.
* Phosphatidylcholine => (9Z,12Z,15Z)-Octadecatrienoic acid. Phosphatidylcholine + H2O <=> 1-Acyl-sn-glycero-3-phosphocholine + (9Z,12Z,15Z)-Octadecatrienoic acid (R07859, EC 3.1.1.4). Catalysed by phospholipase A1/A2: azo3210.
* Phosphatidylcholine => (9Z,12Z,15Z)-Octadecatrienoic acid. Phosphatidylcholine + H2O <=> 2-Acyl-sn-glycero-3-phosphocholine + (9Z,12Z,15Z)-Octadecatrienoic acid (R07860, EC 3.1.1.32). Catalysed by phospholipase A1/A2: azo3210.

Name of this pathway: alpha-Linolenic acid metabolism - Azoarcus olearius BH72
KEGG pathway azo00592
Class: Metabolism > Lipid metabolism
